Methylglyoxal degradation in Psittacicella gerlachiana

Class: Secondary metabolite metabolism. Proteins placed by automatic annotation (unreviewed entries).

Sub-pathway: (R)-lactate from methylglyoxal
Step 1 of 2: lactoylglutathione lyase (EC 4.4.1.5). Genes: gloA (CKF59_02530, A0A3A1YGI5)
  (R)-S-lactoylglutathione = methylglyoxal + glutathione [RHEA:19069]
